MapMan bin: Cell cycle organisation > cell cycle control > regulation
Species: Musa acuminata
Database: MapMan bin assignment (PLAZA 5.0)
Identifier: 13.1.2
Parent bin: Cell cycle organisation > cell cycle control
Child terms with annotated genes: Cell cycle organisation > cell cycle control > regulation > MuvB/DREAM regulatory complexes (18); Cell cycle organisation > cell cycle control > regulation > key regulator (RBR) (2); Cell cycle organisation > cell cycle control > regulation > transcription factor (DEL) (2); Cell cycle organisation > cell cycle control > regulation > regulatory kinase (WEE1) (1); Cell cycle organisation > cell cycle control > regulation > regulatory factor (FBL17) (3); Cell cycle organisation > cell cycle control > regulation > regulatory helicase (RTEL) (1)

Cell cycle organisation > cell cycle control > regulation > MuvB/DREAM regulatory complexes (18):
Ma09_g24450, Ma10_g17270, Ma03_g28080, Ma03_g00440, Ma04_g18530, Ma07_g09060, Ma10_g15850, Ma02_g11050, Ma03_g16730, Ma06_g28480, Ma06_g08750, Ma05_g12270, Ma03_g32750, Ma09_g06150, Ma06_g13400, Ma06_g19570, Ma04_g21220, Ma02_g22310

Cell cycle organisation > cell cycle control > regulation > key regulator (RBR) (2):
Ma06_g09810, Ma08_g00460

Cell cycle organisation > cell cycle control > regulation > transcription factor (DEL) (2):
Ma07_g02170, Ma10_g29600

Cell cycle organisation > cell cycle control > regulation > regulatory kinase (WEE1) (1):
Ma01_g05710

Cell cycle organisation > cell cycle control > regulation > regulatory factor (FBL17) (3):
Ma04_g27620, Ma02_g14480, Ma04_g35060

Cell cycle organisation > cell cycle control > regulation > regulatory helicase (RTEL) (1):
Ma03_g21420
